# Ubiquitin mediated proteolysis - Caretta caretta (Loggerhead turtle)
KEGG pathway ccay04120
Organism: Caretta caretta (Loggerhead turtle) (Eukaryotes > Animals > Reptiles > Testudines)
Genes are placed on KEGG's reference pathway by orthology. The organism may not use every step.
Class: Genetic Information Processing > Folding, sorting and degradation

Genes
  CDC34 (125627072): ubiquitin-conjugating enzyme E2 R1 [K02207; EC 2.3.2.23]
  UBE2R2 (125636990): ubiquitin-conjugating enzyme E2 R2 [K02207; EC 2.3.2.23]
  UBA52 (125626947): ubiquitin-60S ribosomal protein L40 [K02927]
  RPS27A (125633288): ubiquitin-40S ribosomal protein S27a [K02977]
  SKP1 (125641621): S-phase kinase-associated protein 1 [K03094]
  TRAF6 (125637892): TNF receptor-associated factor 6 isoform X1 [K03175; EC 2.3.2.27]
  UBA1 (125628402): ubiquitin-like modifier-activating enzyme 1 [K03178; EC 6.2.1.45]
  UBA7 (125639448): ubiquitin-like modifier-activating enzyme 7 isoform X1 [K03178; EC 6.2.1.45]
  ANAPC1 (125633247): anaphase-promoting complex subunit 1 isoform X1 [K03348]
  ANAPC2 (125623313): anaphase-promoting complex subunit 2 isoform X1 [K03349]
  CDC27 (125626772): cell division cycle protein 27 homolog isoform X1 [K03350]
  ANAPC4 (125636103): anaphase-promoting complex subunit 4 isoform X1 [K03351]
  ANAPC5 (125622806): anaphase-promoting complex subunit 5 isoform X1 [K03352]
  CDC16 (125639373): cell division cycle protein 16 homolog isoform X1 [K03353]
  ANAPC7 (125623108): anaphase-promoting complex subunit 7 isoform X1 [K03354]
  CDC23 (125641499): cell division cycle protein 23 homolog [K03355]
  ANAPC10 (125635368): anaphase-promoting complex subunit 10 isoform X1 [K03357]
  ANAPC11 (125621050): anaphase-promoting complex subunit 11 [K03358]
  CDC26 (125623548): anaphase-promoting complex subunit CDC26 [K03359]
  BTRC (125640567): LOW QUALITY PROTEIN: F-box/WD repeat-containing protein 1A [K03362]
  FBXW11 (125641081): F-box/WD repeat-containing protein 11 isoform X1 [K03362]
  CDC20 (125641909): cell division cycle protein 20 homolog [K03363]
  FZR1 (125627189): fizzy-related protein homolog [K03364]
  RBX1 (125629578): E3 ubiquitin-protein ligase RBX1 [K03868; EC 2.3.2.32]
  CUL3 (125642156): cullin-3 [K03869]
  CUL2 (125631282): cullin-2 isoform X1 [K03870]
  VHL (125640136): von Hippel-Lindau disease tumor suppressor [K03871]
  ELOC (125632563): elongin-C [K03872]
  ELOB (125637818): LOW QUALITY PROTEIN: elongin-B [K03873]
  125640414: elongin-B-like [K03873]
  SKP2 (125637254): S-phase kinase-associated protein 2 isoform X1 [K03875]
  MAP3K1 (125636790): mitogen-activated protein kinase kinase kinase 1 [K04416; EC 2.7.11.25]
  SIAH1 (125620855): E3 ubiquitin-protein ligase SIAH1 isoform X1 [K04506; EC 2.3.2.27]
  UBE2L3 (125622851): ubiquitin-conjugating enzyme E2 L3 [K04552; EC 2.3.2.23]
  UBE2L6 (125637625): ubiquitin/ISG15-conjugating enzyme E2 L6 [K04552; EC 2.3.2.23]
  UBE2J2 (125624357): ubiquitin-conjugating enzyme E2 J2 [K04554; EC 2.3.2.23]
  UBE2G2 (125642416): ubiquitin-conjugating enzyme E2 G2 isoform X1 [K04555; EC 2.3.2.23]
  PRKN (125633981): E3 ubiquitin-protein ligase parkin isoform X1 [K04556; EC 2.3.2.31]
  UBE2K (125636003): ubiquitin-conjugating enzyme E2 K isoform X1 [K04649; EC 2.3.2.23]
  SMURF2 (125621068): E3 ubiquitin-protein ligase SMURF2 isoform X1 [K04678; EC 2.3.2.26]
  SMURF1 (125643657): E3 ubiquitin-protein ligase SMURF1 isoform X1 [K04678; EC 2.3.2.26]
  SOCS1 (125644077): suppressor of cytokine signaling 1 [K04694]
  SOCS3 (125621331): suppressor of cytokine signaling 3 [K04696]
  125627912: suppressor of cytokine signaling 3-like [K04696]
  PIAS1 (125643357): E3 SUMO-protein ligase PIAS1 isoform X1 [K04706; EC 2.3.2.-]
  CBL (125625534): E3 ubiquitin-protein ligase CBL isoform X1 [K04707; EC 2.3.2.27]
  CBLC (125625729): E3 ubiquitin-protein ligase CBL-C [K04707; EC 2.3.2.27]
  XIAP (125642440): E3 ubiquitin-protein ligase XIAP isoform X1 [K04725; EC 2.3.2.27]
  WWP2 (125645327): NEDD4-like E3 ubiquitin-protein ligase WWP2 isoform X1 [K05630; EC 2.3.2.26]
  ITCH (125622108): LOW QUALITY PROTEIN: E3 ubiquitin-protein ligase Itchy homolog [K05632; EC 2.3.2.26]
  WWP1 (125632613): NEDD4-like E3 ubiquitin-protein ligase WWP1 isoform X1 [K05633; EC 2.3.2.26]
  MDM2 (125630218): E3 ubiquitin-protein ligase Mdm2 isoform X1 [K06643; EC 2.3.2.27]
  UBE2C (125622016): ubiquitin-conjugating enzyme E2 C [K06688; EC 2.3.2.23]
  UBE2D3 (125635232): ubiquitin-conjugating enzyme E2 D3 isoform X1 [K06689; EC 2.3.2.23]
  UBE2D1 (125639817): ubiquitin-conjugating enzyme E2 D1 isoform X1 [K06689; EC 2.3.2.23]
  UBE2D2 (125641397): ubiquitin-conjugating enzyme E2 D2 isoform X1 [K06689; EC 2.3.2.23]
  RHOBTB2 (125626400): rho-related BTB domain-containing protein 2 isoform X1 [K07868]
  125635174: rho-related BTB domain-containing protein 2-like isoform X1 [K07868]
  RHOBTB1 (125640087): rho-related BTB domain-containing protein 1 [K07868]
  MID1 (125641115): E3 ubiquitin-protein ligase Midline-1 isoform X1 [K08285; EC 2.3.2.27]
  UBC (125622779): polyubiquitin-C isoform X1 [K08770]
  UBB (125623960): polyubiquitin-B isoform X1 [K08770]
  STUB1 (125643511): E3 ubiquitin-protein ligase CHIP [K09561; EC 2.3.2.27]
  125644128: protein PML-like isoform X1 [K10054; EC 2.3.2.-]
  PML (125644129): protein PML isoform X1 [K10054; EC 2.3.2.-]
  FBXO2 (125624248): F-box only protein 2 [K10099]
  DDB2 (125637539): DNA damage-binding protein 2 isoform X1 [K10140]
  COP1 (125641011): E3 ubiquitin-protein ligase COP1 isoform X1 [K10143; EC 2.3.2.27]
  RCHY1 (125635295): RING finger and CHY zinc finger domain-containing protein 1 isoform X1 [K10144; EC 2.3.2.27]
  FBXW7 (125635557): F-box/WD repeat-containing protein 7 isoform X1 [K10260]
  125637768: F-box/WD repeat-containing protein 7-like isoform X1 [K10260]
  FBXW8 (125622871): F-box/WD repeat-containing protein 8 isoform X1 [K10264]
  FBXO4 (125636660): F-box only protein 4 isoform X1 [K10291]
  125623275: kelch-like protein 13 [K10447]
  KLHL13 (125642402): kelch-like protein 13 isoform X1 [K10447]
  KEAP1 (125627386): kelch-like ECH-associated protein 1 [K10456]
  ERCC8 (125636720): DNA excision repair protein ERCC-8 isoform X1 [K10570]
  DET1 (125643641): DET1 homolog isoform X1 [K10571]
  UBE2A (125643004): ubiquitin-conjugating enzyme E2 A [K10573; EC 2.3.2.23]
  UBE2B (125641622): ubiquitin-conjugating enzyme E2 B isoform X1 [K10574; EC 2.3.2.23]
  UBE2G1 (125623983): ubiquitin-conjugating enzyme E2 G1 isoform X1 [K10575; EC 2.3.2.23]
  UBE2H (125630592): ubiquitin-conjugating enzyme E2 H [K10576; EC 2.3.2.23]
  UBE2I (125643680): SUMO-conjugating enzyme UBC9 [K10577]
  UBE2J1 (125634381): ubiquitin-conjugating enzyme E2 J1 [K10578; EC 2.3.2.23]
  UBE2M (125627993): NEDD8-conjugating enzyme Ubc12 [K10579; EC 2.3.2.34]
  UBE2N (125630102): ubiquitin-conjugating enzyme E2 N isoform X1 [K10580; EC 2.3.2.23]
  UBE2O (125621361): (E3-independent) E2 ubiquitin-conjugating enzyme [K10581; EC 2.3.2.24]
  UBE2Q1 (125625775): ubiquitin-conjugating enzyme E2 Q1 isoform X1 [K10582; EC 2.3.2.23]
  UBE2QL1 (125631981): ubiquitin-conjugating enzyme E2Q-like protein 1 isoform X1 [K10582; EC 2.3.2.23]
  UBE2Q2 (125643666): ubiquitin-conjugating enzyme E2 Q2 isoform X1 [K10582; EC 2.3.2.23]
  UBE2S (125627988): ubiquitin-conjugating enzyme E2 S [K10583; EC 2.3.2.23]
  UBE2U (125641740): ubiquitin-conjugating enzyme E2 U isoform X1 [K10584; EC 2.3.2.23]
  UBE2Z (125626766): LOW QUALITY PROTEIN: ubiquitin-conjugating enzyme E2 Z [K10585; EC 2.3.2.23]
  BIRC6 (125633801): LOW QUALITY PROTEIN: baculoviral IAP repeat-containing protein 6 [K10586; EC 2.3.2.23]
  UBE3A (125640297): ubiquitin-protein ligase E3A isoform X1 [K10587; EC 2.3.2.26]
  UBE3B (125622906): ubiquitin-protein ligase E3B [K10588; EC 2.3.2.26]
  UBE3C (125631249): ubiquitin-protein ligase E3C isoform X1 [K10589; EC 2.3.2.26]
  TRIP12 (125643138): E3 ubiquitin-protein ligase TRIP12 isoform X1 [K10590; EC 2.3.2.26]
  NEDD4 (125643697): E3 ubiquitin-protein ligase NEDD4 isoform X1 [K10591; EC 2.3.2.26]
  HUWE1 (125628168): E3 ubiquitin-protein ligase HUWE1 isoform X1 [K10592; EC 2.3.2.26]
  UBR5 (125632734): E3 ubiquitin-protein ligase UBR5 isoform X1 [K10593; EC 2.3.2.26]
  HERC1 (125643949): probable E3 ubiquitin-protein ligase HERC1 isoform X1 [K10594; EC 2.3.2.26]
  HERC2 (125640441): E3 ubiquitin-protein ligase HERC2 [K10595; EC 2.3.2.26]
  UBE4A (125625338): ubiquitin conjugation factor E4 A isoform X1 [K10596; EC 2.3.2.27]
  UBE4B (125624272): ubiquitin conjugation factor E4 B isoform X1 [K10597; EC 2.3.2.27]
  PPIL2 (125623115): RING-type E3 ubiquitin-protein ligase PPIL2 isoform X1 [K10598; EC 5.2.1.8]
  PRPF19 (125638422): pre-mRNA-processing factor 19 [K10599; EC 2.3.2.27]
  UBOX5 (125635114): RING finger protein 37 isoform X1 [K10600; EC 2.3.2.27]
  SYVN1 (125640587): E3 ubiquitin-protein ligase synoviolin [K10601; EC 2.3.2.27]
  NHLRC1 (125632183): E3 ubiquitin-protein ligase NHLRC1 [K10602; EC 2.3.2.27]
  AIRE (125642836): autoimmune regulator [K10603]
  MGRN1 (125643297): E3 ubiquitin-protein ligase MGRN1 isoform X1 [K10604; EC 2.3.2.27]
  BRCA1 (125626664): breast cancer type 1 susceptibility protein isoform X1 [K10605; EC 2.3.2.27]
  FANCL (125633487): E3 ubiquitin-protein ligase FANCL isoform X1 [K10606; EC 2.3.2.27]
  TRIM32 (125623359): E3 ubiquitin-protein ligase TRIM32 [K10607; EC 2.3.2.27]
  TRIM37 (125623750): E3 ubiquitin-protein ligase TRIM37 isoform X1 [K10608; EC 2.3.2.27]
  CUL4A (125639122): cullin-4A isoform X1 [K10609]
  CUL4B (125642560): cullin-4B [K10609]
  DDB1 (125639161): DNA damage-binding protein 1 [K10610]
  RNF7 (125643175): RING-box protein 2 isoform X1 [K10611]
  CUL5 (125634166): cullin-5 [K10612]
  HERC3 (125636077): probable E3 ubiquitin-protein ligase HERC3 isoform X1 [K10614; EC 2.3.2.26]
  SAE1 (125628116): SUMO-activating enzyme subunit 1 isoform X1 [K10684; EC 6.2.1.45]
  UBA2 (125620666): SUMO-activating enzyme subunit 2 [K10685; EC 6.2.1.45]
  UBA3 (125639543): NEDD8-activating enzyme E1 catalytic subunit isoform X1 [K10686; EC 6.2.1.64]
  UBE2F (125645103): NEDD8-conjugating enzyme UBE2F [K10687; EC 2.3.2.34]
  UBE2W (125632561): ubiquitin-conjugating enzyme E2 W isoform X1 [K10688; EC 2.3.2.23, 2.3.2.25]
  UBA6 (125635333): ubiquitin-like modifier-activating enzyme 6 isoform X1 [K10699; EC 6.2.1.45]
  ANAPC13 (125642235): anaphase-promoting complex subunit 13 [K12456]
  NEDD4L (125636430): E3 ubiquitin-protein ligase NEDD4-like isoform X1 [K13305; EC 2.3.2.26]
  BIRC2 (125633882): inhibitor of apoptosis protein-like [K16060]
  BIRC7 (125622178): baculoviral IAP repeat-containing protein 7 isoform X1 [K16061]
  PIAS2 (125636793): E3 SUMO-protein ligase PIAS2 isoform X1 [K16063; EC 2.3.2.-]
  PIAS3 (125625973): E3 SUMO-protein ligase PIAS3 isoform X1 [K16064; EC 2.3.2.-]
  PIAS4 (125627329): E3 SUMO-protein ligase PIAS4 [K16065; EC 2.3.2.27]
  125631626: ubiquitin-conjugating enzyme E2 E2 isoform X1 [K20217; EC 2.3.2.23]
  UBE2E1 (125631627): ubiquitin-conjugating enzyme E2 E1 isoform X1 [K20217; EC 2.3.2.23]
  UBE2E3 (125644869): ubiquitin-conjugating enzyme E2 E3 isoform X1 [K20217; EC 2.3.2.23]
  CBLB (125620527): E3 ubiquitin-protein ligase CBL-B [K22517; EC 2.3.2.27]
  ANAPC15 (125631553): anaphase-promoting complex subunit 15 [K25228]
  ANAPC16 (125640469): anaphase-promoting complex subunit 16 [K25229]
